# Protein homeostasis > autophagy > phagophore expansion > ATG8-binding cargo receptor activities > cargo receptor protein (PUX7/8/9/13)

Organism: Sorghum bicolor
Source: MapMan bin assignment (PLAZA 5.0)

Genes assigned to this bin (3):
- LOC8070305 (plant UBX domain-containing protein 7)
- LOC8059029 (plant UBX domain-containing protein 8)
- LOC110436920 (plant UBX domain-containing protein 8-like)

Identifier: 19.3.3.1.4
Parent bin: Protein homeostasis > autophagy > phagophore expansion > ATG8-binding cargo receptor activities
